A KEGG organism pathway
Organism: Ancylobacter sp. TS-1 (Prokaryotes > Bacteria > Alphaproteobacteria > Ancylobacter)
The steps and any description are KEGG's general ones. This genome's genes are matched to them by orthology.

[Reaction sequence 1]
Step 1: GTP => (8S)-3',8-Cyclo-7,8-dihydroguanosine 5'-triphosphate. GTP + S-Adenosyl-L-methionine + Reduced acceptor <=> (8S)-3',8-Cyclo-7,8-dihydroguanosine 5'-triphosphate + 5'-Deoxyadenosine + L-Methionine + Acceptor (R09394, EC 4.1.99.22). Catalysed by GTP 3',8-cyclase: moaA (GBB76_01205), moaA (GBB76_17080).
Step 2: (8S)-3',8-Cyclo-7,8-dihydroguanosine 5'-triphosphate => Precursor Z. (8S)-3',8-Cyclo-7,8-dihydroguanosine 5'-triphosphate + H2O <=> Precursor Z + Diphosphate (R11372, EC 4.6.1.17). Catalysed by cyclic pyranopterin monophosphate synthase: moaC (GBB76_04695).
Step 3: Precursor Z => Molybdopterin. Precursor Z + 2 Thiocarboxy-[sulfur-carrier protein] <=> Molybdopterin + 2 Sulfur-carrier protein (R09395, EC 2.8.1.12). Catalysed by molybdopterin synthase catalytic subunit: GBB76_07015.
Step 4: Molybdopterin => Adenylated molybdopterin. ATP + Molybdopterin <=> Diphosphate + Adenylated molybdopterin (R09726, EC 2.7.7.75). Catalysed by molybdopterin adenylyltransferase: moaB (GBB76_14785).
Step 5: Adenylated molybdopterin => Molybdoenzyme molybdenum cofactor. Adenylated molybdopterin + Molybdate <=> Molybdoenzyme molybdenum cofactor + AMP + H2O (R09735, EC 2.10.1.1). Catalysed by molybdopterin molybdotransferase: GBB76_04700.

[Reaction sequence 2 (genes listed for only part of it)]
Step 1: GTP => Formamidopyrimidine nucleoside triphosphate. GTP + H2O <=> Formamidopyrimidine nucleoside triphosphate (R00428, EC 3.5.4.16). Catalysed by GTP cyclohydrolase IA: folE (GBB76_05175).
Step 2: Formamidopyrimidine nucleoside triphosphate => 2,5-Diaminopyrimidine nucleoside triphosphate. Formamidopyrimidine nucleoside triphosphate + H2O <=> 2,5-Diaminopyrimidine nucleoside triphosphate + Formate (R05046, EC 3.5.4.16). Catalysed by GTP cyclohydrolase IA: folE.
Step 3: 2,5-Diaminopyrimidine nucleoside triphosphate <=> 2,5-Diamino-6-(5'-triphosphoryl-3',4'-trihydroxy-2'-oxopentyl)-amino-4-oxopyrimidine (R05048, EC 3.5.4.16). Catalysed by GTP cyclohydrolase IA: folE.
Step 4: 2,5-Diamino-6-(5'-triphosphoryl-3',4'-trihydroxy-2'-oxopentyl)-amino-4-oxopyrimidine => 7,8-Dihydroneopterin 3'-triphosphate. 7,8-Dihydroneopterin 3'-triphosphate + H2O <=> 2,5-Diamino-6-(5'-triphosphoryl-3',4'-trihydroxy-2'-oxopentyl)-amino-4-oxopyrimidine (R04639, EC 3.5.4.16). Catalysed by GTP cyclohydrolase IA: folE.
Step 5: 7,8-Dihydroneopterin 3'-triphosphate => Dihydroneopterin phosphate. Reaction R04638. No gene is listed for this step.
Step 6: Dihydroneopterin phosphate => 7,8-Dihydroneopterin. Reaction R04621. No gene is listed for this step.
Step 7: 7,8-Dihydroneopterin => 6-(Hydroxymethyl)-7,8-dihydropterin. 7,8-Dihydroneopterin <=> Glycolaldehyde + 6-(Hydroxymethyl)-7,8-dihydropterin (R03504, EC 4.1.2.25). Catalysed by 7,8-dihydroneopterin aldolase/epimerase/oxygenase: folB (GBB76_00720).
Step 8: 6-(Hydroxymethyl)-7,8-dihydropterin => 6-Hydroxymethyl-7,8-dihydropterin diphosphate. ATP + 6-(Hydroxymethyl)-7,8-dihydropterin <=> AMP + 6-Hydroxymethyl-7,8-dihydropterin diphosphate (R03503, EC 2.7.6.3). Catalysed by 2-amino-4-hydroxy-6-hydroxymethyldihydropteridine diphosphokinase: folK (GBB76_00335).
Step 9: From the product of step 7: 6-(Hydroxymethyl)-7,8-dihydropterin => Dihydropteroate. 6-(Hydroxymethyl)-7,8-dihydropterin + 4-Aminobenzoate <=> Dihydropteroate + H2O (R03066, EC 2.5.1.15). Catalysed by dihydropteroate synthase: folP (GBB76_00330).
Step 10: From the product of step 8: 6-Hydroxymethyl-7,8-dihydropterin diphosphate => Dihydropteroate. 6-Hydroxymethyl-7,8-dihydropterin diphosphate + 4-Aminobenzoate <=> Diphosphate + Dihydropteroate (R03067, EC 2.5.1.15). Catalysed by dihydropteroate synthase: folP.
Step 11: Dihydropteroate => Dihydrofolate. ATP + Dihydropteroate + L-Glutamate <=> ADP + Orthophosphate + Dihydrofolate (R02237, EC 6.3.2.12, 6.3.2.17). Catalysed by dihydrofolate synthase / folylpolyglutamate synthase: GBB76_13460.
Step 12: Dihydrofolate <=> Tetrahydrofolate. Reaction R00936 or R00939. No gene is listed for this step.

[Further reactions]
* GTP => 2,5-Diamino-6-(5-phospho-D-ribosylamino)pyrimidin-4(3H)-one. GTP + 4 H2O <=> Formate + 2,5-Diamino-6-(5-phospho-D-ribosylamino)pyrimidin-4(3H)-one + 2 Orthophosphate (R00425, EC 3.5.4.25). Catalysed by 3,4-dihydroxy 2-butanone 4-phosphate synthase / GTP cyclohydrolase II: ribB (GBB76_14935).
* 7,8-Dihydroneopterin => 7,8-Dihydroxanthopterin. 7,8-Dihydroneopterin + Oxygen <=> 7,8-Dihydroxanthopterin + Formate + Glycolaldehyde (R11037, EC 1.13.11.81). Catalysed by 7,8-dihydroneopterin aldolase/epimerase/oxygenase: folB.
* 7,8-Dihydroneopterin <=> 7,8-Dihydromonapterin (R11073, EC 5.1.99.8). Catalysed by 7,8-dihydroneopterin aldolase/epimerase/oxygenase: folB.
* Tetrahydrofolate <=> THF-L-glutamate. ATP + Tetrahydrofolate + L-Glutamate <=> ADP + Orthophosphate + THF-L-glutamate (R00942, EC 6.3.2.17). Catalysed by dihydrofolate synthase / folylpolyglutamate synthase: GBB76_13460.
* 4a-Hydroxytetrahydrobiopterin => Dihydrobiopterin. 4a-Hydroxytetrahydrobiopterin <=> Dihydrobiopterin + H2O (R04734, EC 4.2.1.96). Catalysed by 4a-hydroxytetrahydrobiopterin dehydratase: GBB76_00770.
* Molybdoenzyme molybdenum cofactor => Guanylyl molybdenum cofactor. Molybdoenzyme molybdenum cofactor + GTP <=> Guanylyl molybdenum cofactor + Diphosphate (R11581, EC 2.7.7.77). Catalysed by molybdenum cofactor guanylyltransferase: mobA (GBB76_03920).
* Chorismate => 4-Amino-4-deoxychorismate. Chorismate + L-Glutamine <=> 4-Amino-4-deoxychorismate + L-Glutamate (R01716, EC 2.6.1.85). Catalysed by para-aminobenzoate synthetase component II: GBB76_06285; para-aminobenzoate synthetase component I: pabB (GBB76_06280).
* 5,6,7,8-Tetrahydromethanopterin => Tetrahydrosarcinapterin. ATP + 5,6,7,8-Tetrahydromethanopterin + L-Glutamate <=> ADP + Orthophosphate + Tetrahydrosarcinapterin (R09594, EC 6.3.2.33). Catalysed by tetrahydromethanopterin:alpha-L-glutamate ligase: GBB76_00745.
* 7,8-Dihydromethanopterin => 5,6,7,8-Tetrahydromethanopterin. 5,6,7,8-Tetrahydromethanopterin + Acceptor <=> 7,8-Dihydromethanopterin + Reduced acceptor (R10802, EC 1.5.99.15). Catalysed by dihydromethanopterin reductase (acceptor): GBB76_00815.
* 5-Phospho-alpha-D-ribose 1-diphosphate + 4-Hydroxybenzoate => 4-(beta-D-Ribofuranosyl)phenol 5'-phosphate. 5-Phospho-alpha-D-ribose 1-diphosphate + 4-Hydroxybenzoate <=> 4-(beta-D-Ribofuranosyl)phenol 5'-phosphate + CO2 + Diphosphate (R11102, EC 2.4.2.54). Catalysed by beta-ribofuranosylaminobenzene 5'-phosphate synthase: GBB76_00765.
* THF-polyglutamate <=> THF-polyglutamate. ATP + THF-polyglutamate(n) + L-Glutamate <=> ADP + Orthophosphate + THF-polyglutamate(n+1) (R04241, EC 6.3.2.17). Catalysed by dihydrofolate synthase / folylpolyglutamate synthase: GBB76_13460.

This pathway is Folate biosynthesis - Ancylobacter sp. TS-1.
KEGG pathway anc00790
Class: Metabolism > Metabolism of cofactors and vitamins

[Modules complete in this genome]
* Molybdenum cofactor biosynthesis, GTP => molybdenum cofactor (M00880)
